L-alanine degradation via dehydrogenase pathway in Micrococcus terreus

Class: Amino-acid degradation. Proteins placed by automatic annotation (unreviewed entries).

Sub-pathway: NH(3) and pyruvate from L-alanine
Step 1 of 1: alanine dehydrogenase (EC 1.4.1.1). Genes: SAMN04487966_10358 (A0A1I7MIR2)
  L-alanine + NAD(+) + H2O = pyruvate + NH4(+) + NADH + H(+) [RHEA:18405]
